EMBL GEMs Corynebacterium pyruviciproducens ATCC BAA 1742, a genome-scale metabolic model of Corynebacterium pyruviciproducens ATCC BAA 1742: subsystems with one or two reactions
The model file names no subsystems; reactions are grouped by the subsystem or pathway that their identifiers have in BiGG, VMH, KEGG or MetaCyc, so a group may be only a fragment of its pathway.

- N-Acetyl-D-glucosamine 6-phosphate <=> N-Acetyl-D-glucosamine 1-phosphate in the cytosol. Phosphoacetylglucosamine mutase (EC 5.4.2.3), encoded by WP_016458915.1.
Subsystem: Aminosugars metabolism

- (S)-2-Acetolactate + H+ => CO2 + R Acetoin in the cytosol. Acetolactate decarboxylase (EC 4.1.1.5), encoded by WP_016458861.1.
Subsystem: Carbohydrate Metabolism

- CoA + NAD+ + R Acetoin => Acetaldehyde + Acetyl-CoA + H+ + NADH in the cytosol. Acetoin dehydrogenase, no gene assigned.
Subsystem: Alternate Carbon, Butanediol Metabolism

- 5-amino-1-(5-phospho-D-ribosyl)imidazole + CO2 <=> 5-amino-1-(5-phospho-D-ribosyl)imidazole-4-carboxylate + H+ in the cytosol. Phosphoribosylaminoimidazole carboxylase (EC 4.1.1.21), encoded by (WP_016458819.1 and WP_084594781.1) or (WP_040427749.1 and WP_084594781.1).
Subsystem: IMP Biosynthesis

- 2-Demethylmenaquinone 8 + S-Adenosyl-L-methionine + H+ => S-Adenosyl-L-homocysteine + Menaquinol 8 in the cytosol. S-adenosylmethione:2-demthylmenaquinone methyltransferase (menaquinone 8), encoded by WP_016459008.1.
Subsystem: Ubiquinone Biosynthesis

- H2O + Cellobiose => 2 D-Glucose in the cytosol. Beta-glucosidase (EC 3.2.1.74), encoded by WP_016458384.1 or WP_016459080.1.
- H2O + Maltose => 2 D-Glucose in the cytosol. Alpha glucosidase (EC 3.2.1.20), encoded by WP_016457276.1.
Subsystem: Starch and sucrose metabolism

- 2 H2O + Cellulose (n=6 repeating units) => 3 Cellobiose in the cytosol. Celluase, no gene assigned.
Subsystem: Cellulose Metabolism

- CTP + H+ + H2O => Ammonium + UTP in the cytosol. DCTP deaminase (EC 3.5.4.13), encoded by WP_016458315.1.
- Cytosine + Alpha-D-Ribose 1-phosphate => Cytidine + Phosphate in the cytosol. Pyrimidine-nucleoside phosphorylase (cytosine) (EC 2.4.2.2), no gene assigned.
Subsystem: Pyrimidine metabolism

- 2-Dehydro-3-deoxy-D-gluconate [extracellular space] + H+ [extracellular space] <=> 2-Dehydro-3-deoxy-D-gluconate [cytosol] + H+ [cytosol]. 2-dehydro-3-deoxy-D-gluconate transport via proton symport, reversible, no gene assigned.
- H+ [extracellular space] + D-Sorbitol [extracellular space] => H+ [cytosol] + D-Sorbitol [cytosol]. D sorbitol transport in via proton symport, encoded by WP_016458006.1.
Subsystem: Secondary transporters

- ATP + Deoxyguanosine => ADP + DGMP + H+ in the cytosol. Deoxyguanosine kinase (EC 2.7.1.113, 2.7.1.145, 2.7.1.74), no gene assigned.
- ATP + IDP => ADP + ITP in the cytosol. Nucleoside diphosphate kinase  ATPIDP (EC 2.7.4.6), encoded by WP_016457909.1.
Subsystem: Purine metabolism

- ATP + Dihydroxyacetone => ADP + Dihydroxyacetone phosphate + H+ in the cytosol. Dihydroxyacetone kinase (EC 2.7.1.29), encoded by WP_016457426.1.
Subsystem: Glycerolipid metabolism

- Dihydroneopterin => Glycolaldehyde + 2 Amino 4 hydroxy 6 hydroxymethyl 7 8 dihydropteridine in the cytosol. Dihydroneopterin aldolase, encoded by WP_016458210.1.
Subsystem: Folate biosynthesis

- (S)-Dihydroorotate + Menaquinone 6 <=> Orotate + Menaquinol 6 in the cytosol. DHORD3 (EC 1.3.3.1), encoded by WP_005390938.1.
Subsystem: UTP/CTP de novo Synthesis

- GTP + 3 H2O => Formate + 2 H+ + Diphosphate + 2 5 Diamino 6 hydroxy 4 5 phosphoribosylamino pyrimidine in the cytosol. GTP cyclohydrolase II, encoded by WP_040426823.1.
- H+ + H2O + 2 5 Diamino 6 hydroxy 4 5 phosphoribosylamino pyrimidine => 5-Amino-6-(5'-phosphoribosylamino)uracil + Ammonium in the cytosol. Diaminohydroxyphosphoribosylaminopyrimidine deaminase, encoded by WP_016457571.1.
Subsystem: Riboflavin metabolism

- ATP + CoA + Tetradecanoate (n-C14:0) => AMP + Diphosphate + Tetradecanoyl-CoA (n-C14:0CoA) in the cytosol. Fatty acid  CoA ligase  tetradecanoate, encoded by WP_016458031.1 or WP_016459052.1.
Subsystem: Fatty Acid Degradation

- FADH2 + Menaquinone 8 => FAD + Menaquinol 8 in the cytosol. Menaquinone:FAD oxidoreductase, no gene assigned.
- 2 H2 + NADP+ + Ferredoxin (oxidized form 4:2) <=> 3 H+ + NADPH + Ferredoxin (reduced form 4:2) in the cytosol. Ferredoxin NADPH linked hydrogenase, no gene assigned.
Subsystem: Energy Metabolism

- 3 H+ + Malonyl-[acyl-carrier protein] + 2 NADPH + Octadecanoyl-ACP (n-C18:0ACP) => Acyl carrier protein + CO2 + H2O + 2 NADP+ + Eicosanoyl-ACP (n-C20:0) in the cytosol. Fatty acid biosynthesis (n-C20:0), no gene assigned.
Subsystem: Fatty acid synthesis

- Formate + NAD+ => CO2 + NADH in the cytosol. Formate dehydrogenase (EC 1.2.1.2), encoded by WP_016458952.1 and WP_016458953.1.
Subsystem: Methane metabolism

- H2O + Formamide => Formate + Ammonium in the cytosol. FORAMD (EC 3.5.1.49), no gene assigned.
- ATP + D Gluconate => 6-Phospho-D-gluconate + ADP + H+ in the cytosol. Gluconokinase (EC 2.7.1.12), encoded by WP_016458903.1.
Subsystem: Carbohydrates and related molecules

- Menaquinone 8 [cytosol] + Succinate [cytosol] + 2 H+ [periplasm] => Fumarate [cytosol] + 2 H+ [cytosol] + Menaquinol 8 [cytosol]. Fumarate reductase / succinate dehydrogenase (irreversible) (periplasmic, membrane potential dissipating), encoded by WP_016459063.1 and WP_016459064.1 and WP_016459065.1.
Subsystem: Central Metabolism

- Glycine + H+ + Lipoylprotein => CO2 + S Aminomethyldihydrolipoylprotein in the cytosol. Glycine-cleavage complex (EC 1.4.4.2), encoded by WP_016457773.1.
Subsystem: Glycine, serine and threonine metabolism

- 5,6,7,8-Tetrahydrofolate + S Aminomethyldihydrolipoylprotein => 5,10-Methylenetetrahydrofolate + Ammonium + Dihydrolipolprotein in the cytosol. Glycine cleavage complex (EC 2.1.2.10), encoded by WP_084594648.1.
Subsystem: One carbon pool by folate

- 3 H2O + Beta-1,3/1,4-glucan (Barley, n=4, Glc beta1->3,4 Glc) => 4 D-Glucose in the cytosol. Glucan hydrolysis by beta-1,4- and beta-1,3 glucosidase, encoded by WP_016458384.1 or WP_016459080.1.
- 5 H2O + Beta-1,3/1,4-glucan (Barley, n=6, Glc beta1->3,4 Glc) => 6 D-Glucose in the cytosol. Glucan hydrolysis by beta-1,4- and beta-1,3 glucosidase, encoded by WP_016458384.1 or WP_016459080.1.
Subsystem: Glucan Metabolism

- L-Glutamine + H2O => L-Glutamate + Ammonium in the cytosol. Glutaminase (EC 6.3.5.5), encoded by WP_016457828.1.
- L-Glutamate + H2O + NADP+ <=> 2-Oxoglutarate + H+ + NADPH + Ammonium in the cytosol. Glutamate dehydrogenase (NADP) (EC 1.4.1.4), encoded by WP_016459286.1.
Subsystem: Glutamate metabolism

- ATP + (R)-Glycerate => 3-Phospho-D-glycerate + ADP + H+ in the cytosol. Glycerate kinase (EC 2.7.1.31), encoded by WP_040427246.1.
- Glyoxylate + H+ + NADPH => Glycolate + NADP+ in the cytosol. Glycolate dehydrogenase (NADP) (EC 1.1.1.79), encoded by WP_040426950.1.
Subsystem: Glyoxylate Metabolism

- Glycolate + O2 => Glyoxylate + Hydrogen peroxide in the cytosol. Glycolate oxidase (EC 1.1.3.15), no gene assigned.
Subsystem: Glyoxylate and dicarboxylate metabolism

- CO2 + H2O <=> H+ + Bicarbonate in the cytosol. HCO3 equilibration reaction (EC 4.2.1.1), encoded by WP_016458169.1 (can also be spontaneous).
Subsystem: Butanoate metabolism

- 2-Hydroxyhepta-2-4-dienedioate <=> 2-Oxohept-3-ene-1,7-dioate in the cytosol. 2-hydroxyhepta-2,4-diene-1,7-dioate isomerase, encoded by WP_016457558.1.
Subsystem: Tyrosine metabolism

- L-Homoserine + NAD+ <=> L-Aspartate 4-semialdehyde + H+ + NADH in the cytosol. HSDx (EC 1.1.1.3), encoded by WP_016457228.1.
Subsystem: Glycine, serine, alanine, and threonine metabolism

- Potassium [cytosol] + H+ [extracellular space] => H+ [cytosol] + Potassium [extracellular space]. Potassium transport out via proton antiport, encoded by WP_016458225.1 or WP_016458226.1 or WP_016458227.1.
Subsystem: Channel-type facilitator

- H2O + Laminaribiose => 2 D-Glucose in the cytosol. Laminaribiase, encoded by WP_016458384.1 or WP_016459080.1.
Subsystem: Laminarine Metabolism

- ATP [cytosol] + H2O [cytosol] + L-Lysine [extracellular space] => ADP [cytosol] + H+ [cytosol] + L-Lysine [cytosol] + Phosphate [cytosol]. L-lysine transport via ABC system (EC 3.6.3.21), encoded by WP_016457520.1.
Subsystem: ATP-driven transport

- GTP + H+ + D-Mannose 1-phosphate => GDP-D-mannose + Diphosphate in the cytosol. Mannose 1 phosphate guanylyltransferase (EC 2.7.7.13), encoded by WP_016458823.1.
- NAD+ + D-Sorbitol => D-Fructose + H+ + NADH in the cytosol. D sorbitol dehydrogenase  D fructose producing (EC 1.1.1.15), no gene assigned.
Subsystem: Fructose and mannose metabolism

- CoA + NAD+ + Propanal <=> H+ + NADH + Propanoyl-CoA in the cytosol. Methylmalonate-semialdehyde dehydrogenase (propanol) (EC 1.2.1.87), no gene assigned.
Subsystem: 1 2 Propanediol Catabolism

- Maltoheptaose => Maltooligosyltrehalose in the cytosol. MOTS, encoded by WP_016459312.1.
- H2O + Maltooligosyltrehalose => Maltopentaose + Trehalose in the cytosol. MOTH, encoded by WP_040426906.1.
Subsystem: Sugar Metabolism

- H2O + Bimane conjugated mycothiol (mtb) => 1D-myo-inositol 2-deoxy-D-glucopyranoside + Acetyl-cystine-bimane in the cytosol. MSHAMID, encoded by WP_084594617.1.
- Acetyl-CoA + Cys-1D-myo-inositol 2-deoxy-D-glucopyranoside => CoA + Mycothiol (reduced) in the cytosol. Mycothiol synthase, encoded by WP_016458114.1.
Subsystem: Sulfur metabolism

- H+ + Nicotinate + 5-Phospho-alpha-D-ribose 1-diphosphate => Nicotinate D-ribonucleotide + Diphosphate in the cytosol. NAPRTase (EC 2.4.2.11), encoded by WP_016458029.1.
Subsystem: Nicotinate and nicotinamide metabolism

- H2O + NMN => Phosphate + N Ribosylnicotinamide C11H15N2O5 in the cytosol. Nicotinamide ribonucleotide phosphohydrolase (EC 3.1.3.5), no gene assigned.
Subsystem: NAD Metabolism

- ATP + H2O => ADP + H+ + Phosphate in the cytosol. Nucleoside-triphosphatase (ATP) (EC 3.6.4.9), encoded by WP_016457483.1 or WP_016458287.1 or WP_040427740.1.
- ATP + H2O => ADP + H+ + Phosphate in the cytosol. ATP maintenance requirement (EC 3.6.1.15, 3.6.1.3, 3.6.1.5), spontaneous (no gene).
Subsystem: Biomass and maintenance functions

- Nitrate + Reduced thioredoxin => H2O + Nitrite + Oxidized thioredoxin in the cytosol. NTRARz, encoded by WP_016458182.1.
Subsystem: Nitrite metabolism

- Glyceraldehyde 3-phosphate + L-Glutamine + Alpha-D-Ribose 5-phosphate => L-Glutamate + H+ + 3 H2O + Phosphate + Pyridoxal 5'-phosphate in the cytosol. Pyridoxal-5-phosphate synthase, encoded by WP_016457626.1 and WP_016457629.1.
- N2-Acetyl-L-ornithine + L-Glutamate <=> N-Acetyl-L-glutamate + Ornithine in the cytosol. Ornithine transacetylase (EC 2.3.1.35), encoded by WP_016458849.1.
Subsystem: Amino Acid Metabolism

- H+ + Pyruvate + Lipoamide => CO2 + S-Acetyldihydrolipoamide in the cytosol. Pyruvate dehydrogenase (lipoamide) (EC 1.2.4.1), encoded by WP_016459066.1.
- CoA + S-Acetyldihydrolipoamide <=> Acetyl-CoA + Dihydrolipoamide in the cytosol. Pyruvate dehydrogenase (dihydrolipoamide) reversible (EC 2.3.1.12), no gene assigned.
Subsystem: Gluconeogenesis

- ATP + Diphosphate => ADP + Inorganic triphosphate in the cytosol. Polyphosphate kinase, encoded by WP_016457590.1.
- ATP + Phosphate => ADP + Diphosphate in the cytosol. Polyphosphate kinase, encoded by WP_016457590.1.
Subsystem: Respiration

- D-4'-Phosphopantothenate + ATP + L-Cysteine => N-((R)-4-Phosphopantothenoyl)-L-cysteine + AMP + H+ + Diphosphate in the cytosol. 4'-Phosphopantothenate:L-cysteine ligase (EC 6.3.2.5), encoded by WP_084594636.1.
Subsystem: CoA Biosynthesis

- H2O + Raffinose => D-Fructose + Melibiose in the cytosol. Raffinose hydrolyzing enzyme (EC 3.2.1.26), encoded by WP_016458348.1 or WP_016458656.1.
Subsystem: Raffinose Metabolism

- H2O + Raffinose => D-Fructose + Melibiose in the periplasm. Raffinose hydrolase (EC 3.2.1.26), encoded by WP_016458348.1.
Subsystem: Alternate Carbon source

- Isochorismate + Succinic semialdehyde => 2-Succinyl-6-hydroxy-2,4-cyclohexadiene-1-carboxylate + Pyruvate in the cytosol. SHCHCS, encoded by WP_016459011.1.
- Fe2+ + Sirohydrochlorin 2 => 2 H+ + Siroheme in the cytosol. SHCHF2, encoded by WP_016459233.1.
Subsystem: Cofactor Metabolism

- Pyruvate + L-Serine <=> L-Alanine + Hydroxypyruvate in the cytosol. Serine-pyruvate aminotransferase (EC 2.6.1.51), no gene assigned.
Subsystem: Alanine, aspartate and glutamate metabolism

- H+ + NADPH + Succinyl-CoA <=> CoA + NADP+ + Succinic semialdehyde in the cytosol. Succinyl-coA reductase (NADPH) (EC 1.2.1.76), encoded by WP_040426664.1.
Subsystem: Oxidoreduction of electron transfer metabolites

- Succinate [cytosol] + Fumarate [extracellular space] <=> Fumarate [cytosol] + Succinate [extracellular space]. Succinate:fumarate antiporter, encoded by WP_016458608.1.
Subsystem: FUM transport

- Hydrogen peroxide + Reduced thioredoxin => 2 H2O + Oxidized thioredoxin in the cytosol. Hydrogen peroxide reductase (thioredoxin) (EC 1.11.1.16), encoded by WP_016458008.1 and WP_016459028.1.
Subsystem: Cofactor and Prosthetic Group Metabolism

- H2O + Thiamin => 4-Amino-5-hydroxymethyl-2-methylpyrimidine + 4-Methyl-5-(2-hydroxyethyl)-thiazole + H+ in the cytosol. Thiaminase (EC 3.5.99.2), no gene assigned.
Subsystem: Thiamine metabolism

- 2-Oxoglutarate + L-Tryptophan <=> L-Glutamate + Indolepyruvate in the cytosol. Tryptophan transaminase (EC 2.6.1.27), encoded by WP_016457872.1.
Subsystem: Tryptophan metabolism

- 2 H2O + Xylotriose <=> 3 D-Xylose in the cytosol. Exo-xylosidase, encoded by WP_016458384.1 or WP_016459080.1.
- H2O + Xylobiose <=> 2 D-Xylose in the cytosol. Exo-xylosidase, encoded by WP_016458384.1 or WP_016459080.1.
Subsystem: Xylan Metabolism